Organism: Mesobaculum littorinae. Proteins placed by automatic annotation (unreviewed entries).

Sub-pathway: cob(II)yrinate a,c-diamide from precorrin-2 (aerobic route)
Step 9 of 10: hydrogenobyrinic acid a,c-diamide synthase (glutamine-hydrolyzing) (EC 6.3.5.9). Genes: cobB (EKE94_04165, A0A438AM90)
  hydrogenobyrinate + 2 L-glutamine + 2 ATP + 2 H2O = hydrogenobyrinate a,c-diamide + 2 L-glutamate + 2 ADP + 2 phosphate + 2 H(+) [RHEA:12544]

Sub-pathway: cob(II)yrinate a,c-diamide from sirohydrochlorin (anaerobic route)
Step 6 of 10: cobalt-precorrin-5B (C(1))-methyltransferase (EC 2.1.1.195). Genes: cbiD (EKE94_04155, A0A438AMZ6)
  Co-precorrin-5B + S-adenosyl-L-methionine = Co-precorrin-6A + S-adenosyl-L-homocysteine [RHEA:26285]

Sub-pathway: adenosylcobalamin from cob(II)yrinate a,c-diamide
Step 2 of 7: corrinoid adenosyltransferase (EC 2.5.1.17). Genes: cobO (EKE94_10020, A0A438AGH6)
  2 cob(II)yrinate a,c diamide + reduced [electron-transfer flavoprotein] + 2 ATP = 2 adenosylcob(III)yrinate a,c-diamide + 2 triphosphate + oxidized [electron-transfer flavoprotein] + 3 H(+) [RHEA:11528]
  2 cob(II)alamin + reduced [electron-transfer flavoprotein] + 2 ATP = 2 adenosylcob(III)alamin + 2 triphosphate + oxidized [electron-transfer flavoprotein] + 3 H(+) [RHEA:28671]
Step 2 of 7: corrinoid adenosyltransferase (EC 2.5.1.17). Genes: EKE94_13070 (A0A438AFI7)
  2 cob(II)alamin + reduced [electron-transfer flavoprotein] + 2 ATP = 2 adenosylcob(III)alamin + 2 triphosphate + oxidized [electron-transfer flavoprotein] + 3 H(+) [RHEA:28671]
  2 cob(II)yrinate a,c diamide + reduced [electron-transfer flavoprotein] + 2 ATP = 2 adenosylcob(III)yrinate a,c-diamide + 2 triphosphate + oxidized [electron-transfer flavoprotein] + 3 H(+) [RHEA:11528]
Step 5 of 7: adenosylcobinamide-phosphate guanylyltransferase (EC 2.7.7.62); adenosylcobinamide kinase (EC 2.7.1.156). Genes: EKE94_16695 (A0A438ADG6)
  adenosylcob(III)inamide phosphate + GTP + H(+) = adenosylcob(III)inamide-GDP + diphosphate [RHEA:22712]
  adenosylcob(III)inamide + GTP = adenosylcob(III)inamide phosphate + GDP + H(+) [RHEA:15765]
  adenosylcob(III)inamide + ATP = adenosylcob(III)inamide phosphate + ADP + H(+) [RHEA:15769]
Step 7 of 7: adenosylcobinamide-GDP ribazoletransferase (EC 2.7.8.26). Genes: cobS (EKE94_03785, A0A438AMG3)
  alpha-ribazole 5'-phosphate + adenosylcob(III)inamide-GDP = adenosylcob(III)alamin 5'-phosphate + GMP + H(+) [RHEA:23560]
  alpha-ribazole + adenosylcob(III)inamide-GDP = adenosylcob(III)alamin + GMP + H(+) [RHEA:16049]

Not placed at a step:
Other members. Genes: cobI (EKE94_12635, A0A438AFA2), cbiE (EKE94_12640, A0A438AFB7), cobD (EKE94_12720, A0A438AFC7), cobM (EKE94_12625, A0A438AFC8), EKE94_12645 (A0A438AFF4), cobJ (EKE94_12630, A0A438AG05), cobQ (EKE94_04350, A0A438AM38), EKE94_04150 (A0A438AMH2)

Pathway: adenosylcobalamin biosynthesis (cofactor biosynthesis) in Mesobaculum littorinae.
